Organism: Marchantia polymorpha
Source: MapMan bin assignment (MapMan store resource 538)

Auxin efflux transporter (5):
mapoly0089s0050, mapoly0027s0108, mapoly0027s0111, mapoly0053s0108, mapoly0027s0112

Auxin transporter (3):
mapoly0055s0125, mapoly0092s0043, mapoly0134s0020

MapMan bin: Solute transport > carrier-mediated transport > BART superfamily > AEC family
Identifier: 24.2.5.2
Parent bin: Solute transport > carrier-mediated transport > BART superfamily
Child terms with annotated genes: Solute transport > carrier-mediated transport > BART superfamily > AEC family > auxin efflux transporter (PIN) (5); Solute transport > carrier-mediated transport > BART superfamily > AEC family > auxin transporter (PILS) (3)
